41447 (GEMsforTrophicLevels): Propanoate metabolism
Organism: Seriola dumerili
23 reactions and 50 genes.

1. HMR_0153, EC 6.2.1.17, 6.2.1.1, 3.1.2.2
   ATP + CoA + propanoate => AMP + PPi + propanoyl-CoA  (cytosol)
   Genes: acss1 or acss2 or acss3
   Evidence: PMID 11013297, 10843999, 11150295, 1924964, 2009071, 7341659

2. HMR_4331, EC 6.2.1.17, 6.2.1.1
   AMP + H+ + propanoyl-CoA <=> CoA + propinol adenylate  (cytosol)
   Genes: acss1 or acss2 or acss3
   Evidence: PMID 10843999, 1924964, 2009071, 2884217, 7341659

3. HMR_8078
   H2O + OAA + propanoyl-CoA => 2-methylcitrate + CoA + H+  (cytosol)

4. HMR_3800, EC 1.2.7.2
   2-oxobutyrate + CoA + NAD+ => CO2 + NADH + propanoyl-CoA  (mitochondria)
   Genes: bckdha and bckdhb and dbt and dldh
   Evidence: PMID 2649080, 283398, 3718468, 9381974

5. HMR_3212, EC 1.3.99.3
   FAD + propanoyl-CoA => acrylyl-CoA + FADH2  (mitochondria)
   Genes: acad8 or acad11 or acads or acadm or acad9 or acadsb

6. HMR_3797, EC 6.2.1.17
   AMP + PPi + propanoyl-CoA <=> ATP + CoA + propanoate  (mitochondria)
   Genes: acss1 or acss2 or acss3
   Evidence: PMID 10843999, 11150295, 1924964, 2009071, 7341659

7. HMR_4460, EC 6.2.1.1, 6.2.1.17
   ATP + H+ + propanoate <=> PPi + propinol adenylate  (mitochondria)
   Genes: acss1 or acss2 or acss3
   Evidence: PMID 10843999, 1924964, 2009071, 2884217, 7341659

8. Formation of 2-Methyl-3-Oxo-Valeryl Coa (2M3OVCOAm), EC 2.3.1.9
   2 propanoyl-CoA <=> CoA + 2-Methyl-3-Oxo-Valeryl Coenzyme A  (mitochondria)
   Genes: acat1

9. Formation of 2-Methyl-3-Oxo-Valerate (2M3OVACm)
   H2O + 2-Methyl-3-Oxo-Valeryl Coenzyme A => CoA + H+ + 2-Methyl-3-Oxo-Valerate  (mitochondria)

10. HMR_4105, EC 4.1.1.9
   H+ + malonyl-CoA => acetyl-CoA + CO2  (cytosol)
   Genes: mlycd
   Evidence: PMID 101148, 10455107, 15003260, 4180063, 4731972, 5578610, 9869665

11. HMR_4106, EC 4.1.1.9
   H+ + malonyl-CoA => acetyl-CoA + CO2  (mitochondria)
   Genes: mlycd
   Evidence: PMID 101148, 10455107, 15003260, 4180063, 4731972, 5578610, 9869665

12. HMR_4107, EC 4.1.1.9
   H+ + malonyl-CoA => acetyl-CoA + CO2  (peroxisome)
   Genes: mlycd
   Evidence: PMID 101148, 10455107, 15003260, 4180063, 4731972, 5578610, 9869665

13. HMR_4459, EC 6.2.1.1, 6.2.1.17
   ATP + H+ + propanoate => PPi + propinol adenylate  (cytosol)
   Genes: acss1 or acss2 or acss3
   Evidence: PMID 10843999, 1924964, 2009071, 2884217, 7341659

14. HMR_4464, EC 4.1.1.4
   acetoacetate + H+ => acetone + CO2  (mitochondria)
   Evidence: PMID 4076528, 4624981, 963888

15. HMR_4741, EC 3.1.2.4
   3-hydroxypropionyl-CoA + H2O => CoA + H+ + hydracrylate  (mitochondria)
   Genes: hibch
   Evidence: PMID 10989434, 8188708, 8824301

16. HMR_4497, EC 1.1.1.59
   hydracrylate + NAD+ => 3-oxopropanoate + H+ + NADH  (mitochondria)
   Genes: dhcr24
   Evidence: PMID 13672942

17. HMR_4282, EC 1.2.1.18, 1.2.1.27
   3-oxopropanoate + CoA + NAD+ => acetyl-CoA + CO2 + NADH  (mitochondria)
   Genes: aldh6a1 or LOC111238551
   Evidence: PMID 10989432, 1527093, 2768248, 4285894

18. 3-Oxopropionyl Coenzyme A:NAD+ Oxidoreductase (HMR_9803)
   2 H+ + malonyl-CoA + NADPH <=> H2O + NADP+ + 3-oxopropionyl-CoA  (mitochondria)

19. HMR 9804 (HMR_9804), EC 1.1.1.-
   3-hydroxypropionyl-CoA + NADP+ <=> H+ + NADPH + 3-oxopropionyl-CoA  (mitochondria)
   Genes: cbr4 or bdh2 or rdh13 or LOC111232378 or ctbp1 or sdr16c5 or rdh14b or zgc:56622 or hsd11b1la or dhrs4 or sdr42e1 or hsd11b2 or sdr42e2 or zgc:113054 or rdh10a or LOC111225468 or akr1a1a or LOC111225464 or wwox or LOC111225847 or htatip2 or zgc:110366 or zgc:65997 or zgc:158868 or rdh14a or zgc:101765 or mdh1b or hsd17b14 or zgc:101858 or hsd3b7 or hsd17b8

20. 3-Hydroxypropionate Dehydrogenase (3HPPD), EC 1.1.1.59
   NAD+ + hydracrylate <=> H+ + NADH + 3-oxopropanoate  (cytosol)
   Evidence: PMID 4507604

21. Acetate Coenzyme A Ligase (ADP-Forming) (ACCOAL), EC 6.2.1.13
   ATP + CoA + propanoate => ADP + Pi + propanoyl-CoA  (cytosol)
   Genes: acss2
   Evidence: PMID 10843999

22. 2-Methylisocitrate Dehydratase (MICITDr), EC 4.2.1.99
   H2O + (Z)-But-2-Ene-1,2,3-Tricarboxylate <=> (2S,3R)-3-Hydroxybutane-1,2,3-Tricarboxylate  (cytosol)
   Evidence: PMID 7675781, 856801

23. Formation of 2-Methyl-3-Hydroxy-Valerate (2M3HVACc)
   H+ + NADH + 2-Methyl-3-Oxo-Valerate <=> NAD+ + 2-Methyl-3-Hydroxy-Valerate  (cytosol)